# Bacterial chemotaxis - Roseimaritima multifibrata
KEGG pathway rml02030
Organism: Roseimaritima multifibrata (Prokaryotes > Bacteria > Planctomycetota > Roseimaritima)
The steps and any description are KEGG's general ones. This genome's genes are matched to them by orthology.
Class: Cellular Processes > Cell motility

## Interactions and regulation (reference wiring, genes placed by orthology)
* Key: -> activation, -| inhibition, => induced expression, =| repressed expression, --- binding, -+- dissociation, ..> indirect effect, -/- lost interaction, ... state change.
* cheA/frzE -> cheY_2 group (cheY_2, cheY_3, zraR_5, cheY_1, mprA_2, FF011L_55260 [cheY]); cheB/cheB3/luxQ_2 (phosphorylation)
* cheB/cheB3/luxQ_2 -> bdlA/mcp4/pctB (demethylation, inhibition)
* bdlA/mcp4/pctB -> the complex of cheW_2/cheW_1/cheV + cheA/frzE
* cheY_2 group ..> the complex of fliN_2 + fliM + fliG_2/fliG_1
* cheY_2 group -+- FF011L_33750 [cheC]
* FF011L_33750 [cheC] --- cheD
* cheD -> bdlA/mcp4/pctB
* the complex of fliN_2 + fliM + fliG_2/fliG_1 ..> the complex of pomA + yiaD/motB
* cheR/cheR2/luxQ_2 -> bdlA/mcp4/pctB (methylation, inhibition)
* fliN_2 -| cheY_2 group (dephosphorylation)
* D-Ribose -> rbsB_3/rbsB_1/rbsB_2

## Genes
* bdlA (FF011L_33720): Biofilm dispersion protein BdlA [K03406]
* mcp4 (FF011L_16660): Methyl-accepting chemotaxis protein 4 [K03406]
* pctB (FF011L_19720): Methyl-accepting chemotaxis protein PctB [K03406]
* rbsB_3 (FF011L_40070): D-ribose-binding periplasmic protein precursor [K10439]
* rbsB_1 (FF011L_16880): D-ribose-binding periplasmic protein precursor [K10439]
* rbsB_2 (FF011L_31290): D-ribose-binding periplasmic protein precursor [K10439]
* cheA (FF011L_33740): Chemotaxis protein CheA [K03407; EC 2.7.13.3]
* frzE (FF011L_16650): Gliding motility regulatory protein [K03407; EC 2.7.13.3]
* cheW_2 (FF011L_33710): Chemotaxis protein CheW [K03408]
* cheW_1 (FF011L_16670): Chemotaxis protein CheW [K03408]
* cheV (FF011L_16690): Chemotaxis protein CheV [K03408]
* cheY_2 (FF011L_33770): Chemotaxis protein CheY [K03413]
* cheY_3 (FF011L_45480): Chemotaxis protein CheY [K03413]
* zraR_5 (FF011L_45890): Transcriptional regulatory protein ZraR [K03413]
* FF011L_55260: chemotaxis regulatory protein CheY [K03413]
* cheY_1 (FF011L_24600): Chemotaxis protein CheY [K03413]
* mprA_2 (FF011L_29260): Response regulator MprA [K03413]
* FF011L_33750: hypothetical protein [K03410]
* cheB (FF011L_33780): Chemotaxis response regulator protein-glutamate methylesterase [K03412; EC 3.1.1.61, 3.5.1.44]
* cheB3 (FF011L_16640): Chemotaxis response regulator protein-glutamate methylesterase of group 3 operon [K03412; EC 3.1.1.61, 3.5.1.44]
* luxQ_2 (FF011L_29310): Autoinducer 2 sensor kinase/phosphatase LuxQ [K13924; EC 2.1.1.80, 3.1.1.61]
* cheD (FF011L_33760): Chemoreceptor glutamine deamidase CheD [K03411; EC 3.5.1.44]
* cheR (FF011L_33730): Chemotaxis protein methyltransferase [K00575; EC 2.1.1.80]
* cheR2 (FF011L_16680): Chemotaxis protein methyltransferase Cher2 [K00575; EC 2.1.1.80]
* fliG_2 (FF011L_42570): Flagellar motor switch protein FliG [K02410]
* fliG_1 (FF011L_08080): Flagellar motor switch protein FliG [K02410]
* fliM (FF011L_13880): Flagellar motor switch protein FliM [K02416]
* fliN_2 (FF011L_46550): Flagellar motor switch protein FliN [K02417]
* pomA (FF011L_46580): Chemotaxis protein PomA [K02556]
* yiaD (FF011L_37060): putative lipoprotein YiaD precursor [K02557]
* motB (FF011L_46570): Motility protein B [K02557]
